# APOA5
Organism: Homo sapiens
Evidence: text mining, prediction, high-throughput screens or automatic expansion of pathway diagrams; not curated as such by hand
Identifier: Q6Q788
Protein name: Apolipoprotein A-V

Text-mined or predicted regulation:
- NR1H4 (Bile acid receptor) induces transcription of APOA5 [ExTRI, GEREDB; PMID 12709436, 19496086]
- CREB3L3 (Cyclic AMP-responsive element-binding protein 3-like protein 3) induces transcription of APOA5 [ExTRI; PMID 23957007]
- SSRP1 (FACT complex subunit SSRP1) induces transcription of APOA5 [ExTRI; PMID 15317819]
- Transcription factors without a cited paper, each regulates transcription of APOA5: CEBPA, CTCF, EGR1, ESR1, FOXA1, FOXP1, TFAP2C [PAZAR, DoRothEA confidence D]; NFE2L1 [ReMap, DoRothEA confidence D]